A KEGG organism pathway
Organism: Desulfurobacterium thermolithotrophum (Prokaryotes > Bacteria > Aquificota > Desulfurobacterium)
Genes are placed on KEGG's reference pathway by orthology. The organism may not use every step.
Only part of this genome's gene assignments is listed here.

## Reaction sequence 1
(1) Pyruvate => (S)-2-Acetolactate. (S)-2-Acetolactate + CO2 <=> 2 Pyruvate (R00226, EC 2.2.1.6). Catalysed by acetolactate synthase I/II/III large subunit: Dester_0609; acetolactate synthase I/III small subunit: Dester_0608.
(2) (S)-2-Acetolactate <=> 3-Hydroxy-3-methyl-2-oxobutanoic acid (R05071, EC 1.1.1.86). Catalysed by ketol-acid reductoisomerase: Dester_0607.
(3) 3-Hydroxy-3-methyl-2-oxobutanoic acid <=> (R)-2,3-Dihydroxy-3-methylbutanoate. (R)-2,3-Dihydroxy-3-methylbutanoate + NADP+ <=> 3-Hydroxy-3-methyl-2-oxobutanoic acid + NADPH + H+ (R04440, EC 1.1.1.86). Catalysed by ketol-acid reductoisomerase: Dester_0607.
- Alternative to steps 2-3: (S)-2-Acetolactate => (R)-2,3-Dihydroxy-3-methylbutanoate. (R)-2,3-Dihydroxy-3-methylbutanoate + NADP+ <=> (S)-2-Acetolactate + NADPH + H+ (R04439, EC 1.1.1.86). Catalysed by ketol-acid reductoisomerase: Dester_0607.
(4) (R)-2,3-Dihydroxy-3-methylbutanoate => 3-Methyl-2-oxobutanoic acid. (R)-2,3-Dihydroxy-3-methylbutanoate <=> 3-Methyl-2-oxobutanoic acid + H2O (R04441, EC 4.2.1.9). Catalysed by dihydroxy-acid dehydratase: Dester_0777.
(5) 3-Methyl-2-oxobutanoic acid => L-Valine. L-Valine + 2-Oxoglutarate <=> 3-Methyl-2-oxobutanoic acid + L-Glutamate (R01214, EC 2.6.1.42). Catalysed by branched-chain amino acid aminotransferase: Dester_0714, Dester_1304.
(6) New starting compound: 2-Oxobutanoate => (S)-2-Aceto-2-hydroxybutanoate. Pyruvate + 2-Oxobutanoate <=> (S)-2-Aceto-2-hydroxybutanoate + CO2 (R08648, EC 2.2.1.6). Catalysed by acetolactate synthase I/II/III large subunit: Dester_0609; acetolactate synthase I/III small subunit: Dester_0608.
(7) (S)-2-Aceto-2-hydroxybutanoate <=> (R)-3-Hydroxy-3-methyl-2-oxopentanoate (R05069, EC 1.1.1.86). Catalysed by ketol-acid reductoisomerase: Dester_0607.
(8) (R)-3-Hydroxy-3-methyl-2-oxopentanoate <=> (R)-2,3-Dihydroxy-3-methylpentanoate. (R)-2,3-Dihydroxy-3-methylpentanoate + NADP+ <=> (R)-3-Hydroxy-3-methyl-2-oxopentanoate + NADPH + H+ (R05068, EC 1.1.1.86). Catalysed by ketol-acid reductoisomerase: Dester_0607.
(9) (R)-2,3-Dihydroxy-3-methylpentanoate => (S)-3-Methyl-2-oxopentanoic acid. (R)-2,3-Dihydroxy-3-methylpentanoate <=> (S)-3-Methyl-2-oxopentanoic acid + H2O (R05070, EC 4.2.1.9). Catalysed by dihydroxy-acid dehydratase: Dester_0777.
(10) (S)-3-Methyl-2-oxopentanoic acid => L-Isoleucine. L-Isoleucine + 2-Oxoglutarate <=> (S)-3-Methyl-2-oxopentanoic acid + L-Glutamate (R02199, EC 2.6.1.42). Catalysed by branched-chain amino acid aminotransferase: Dester_0714, Dester_1304.

## Reaction sequence 2
(1) 3-Methyl-2-oxobutanoic acid + Acetyl-CoA => alpha-Isopropylmalate. alpha-Isopropylmalate + CoA <=> Acetyl-CoA + 3-Methyl-2-oxobutanoic acid + H2O (R01213, EC 2.3.3.13). Catalysed by 2-isopropylmalate synthase: Dester_0186, Dester_0230.
(2) alpha-Isopropylmalate <=> (2R,3S)-3-Isopropylmalate. alpha-Isopropylmalate <=> 2-Isopropylmaleate + H2O (R03968, EC 4.2.1.33). Catalysed by 3-isopropylmalate/(R)-2-methylmalate dehydratase large subunit: Dester_1381; 3-isopropylmalate/(R)-2-methylmalate dehydratase small subunit: Dester_1172. Then: (2R,3S)-3-Isopropylmalate <=> 2-Isopropylmaleate + H2O (R04001, EC 4.2.1.33). Catalysed by 3-isopropylmalate/(R)-2-methylmalate dehydratase large subunit: Dester_1381; 3-isopropylmalate/(R)-2-methylmalate dehydratase small subunit: Dester_1172.
(3) (2R,3S)-3-Isopropylmalate => 4-Methyl-2-oxopentanoate. (2R,3S)-3-Isopropylmalate + NAD+ <=> (2S)-2-Isopropyl-3-oxosuccinate + NADH + H+ (R04426, EC 1.1.1.85). Catalysed by 3-isopropylmalate dehydrogenase: Dester_1173. Then: 4-Methyl-2-oxopentanoate + CO2 <=> (2S)-2-Isopropyl-3-oxosuccinate (R01652). Non-enzymatic.

## Reaction sequence 3 (genes listed for only part of it)
(1) Pyruvate => (R)-2-Methylmalate. Reaction R07399.
(2) (R)-2-Methylmalate => 2-Methylmaleate. (R)-2-Methylmalate <=> 2-Methylmaleate + H2O (R03896, EC 4.2.1.35). Catalysed by 3-isopropylmalate/(R)-2-methylmalate dehydratase large subunit: Dester_1381; 3-isopropylmalate/(R)-2-methylmalate dehydratase small subunit: Dester_1172.
(3) 2-Methylmaleate => D-erythro-3-Methylmalate. 2-Methylmaleate + H2O <=> D-erythro-3-Methylmalate (R03898, EC 4.2.1.35). Catalysed by 3-isopropylmalate/(R)-2-methylmalate dehydratase large subunit: Dester_1381; 3-isopropylmalate/(R)-2-methylmalate dehydratase small subunit: Dester_1172.
(4) D-erythro-3-Methylmalate => 2-Oxobutanoate. 2-Oxobutanoate + CO2 + NADH + H+ <=> D-erythro-3-Methylmalate + NAD+ (R00994, EC 1.1.1.85). Catalysed by 3-isopropylmalate dehydrogenase: Dester_1173.

## Further reactions
- L-Leucine <=> 4-Methyl-2-oxopentanoate. L-Leucine + 2-Oxoglutarate <=> 4-Methyl-2-oxopentanoate + L-Glutamate (R01090, EC 2.6.1.42). Catalysed by branched-chain amino acid aminotransferase: Dester_0714, Dester_1304.

This pathway is Valine, leucine and isoleucine biosynthesis - Desulfurobacterium thermolithotrophum.
KEGG pathway dte00290
Class: Metabolism > Amino acid metabolism

## Modules complete in this genome
- Valine/isoleucine biosynthesis, pyruvate => valine / 2-oxobutanoate => isoleucine (M00019)
- Leucine biosynthesis, 2-oxoisovalerate => 2-oxoisocaproate (M00432)
